DNA damage response > base excision repair (BER) > methyladenine-DNA glycosylase (MAG)
Zostera marina, MapMan bin assignment (PLAZA 5.0)

Identifier: 14.5.3
Parent bin: DNA damage response > base excision repair (BER)

Genes assigned to this bin (1):
- Zosma04g18230
